A KEGG organism pathway
Organism: Evansella cellulosilytica (Prokaryotes > Bacteria > Bacilli > Evansella)
Projected from a reference pathway through KEGG orthologs, so not all of it need apply to this organism.

Reaction sequence 1:
(1) Acetyl-CoA <=> Acetyl phosphate. Acetyl-CoA + Orthophosphate <=> CoA + Acetyl phosphate (R00230, EC 2.3.1.8). Catalysed by phosphate acetyltransferase: Bcell_4133.
(2) Acetyl phosphate <=> Acetate. ATP + Acetate <=> ADP + Acetyl phosphate (R00315, EC 2.7.2.1). Catalysed by acetate kinase: Bcell_3245.

Further reactions:
Taurine => 5-L-Glutamyl-taurine. (5-L-Glutamyl)-peptide + Taurine <=> Peptide + 5-L-Glutamyl-taurine (R01687, EC 2.3.2.2). Catalysed by gamma-glutamyltranspeptidase / glutathione hydrolase: Bcell_0973, Bcell_2291.
Taurine + Pyruvate <=> Sulfoacetaldehyde + L-Alanine (R05652, EC 2.6.1.77). Catalysed by taurine-pyruvate aminotransferase: Bcell_1318.
L-Alanine <=> Pyruvate. L-Alanine + NAD+ + H2O <=> Pyruvate + Ammonia + NADH + H+ (R00396, EC 1.4.1.1). Catalysed by alanine dehydrogenase: Bcell_2864.

The pathway described above: Taurine and hypotaurine metabolism - Evansella cellulosilytica
KEGG pathway bco00430
Class: Metabolism > Metabolism of other amino acids

Modules complete in this genome:
Phosphate acetyltransferase-acetate kinase pathway, acetyl-CoA => acetate (M00579)
